A KEGG organism pathway
Organism: Xenorhabdus budapestensis (Prokaryotes > Bacteria > Enterobacteria > Xenorhabdus)
Projected from a reference pathway through KEGG orthologs, so not all of it need apply to this organism.

Genes
* ppiA (HGO23_01355): peptidylprolyl isomerase A [K03767; EC 5.2.1.8]

This pathway is Viral life cycle - HIV-1 - Xenorhabdus budapestensis.
KEGG pathway xbu03250
Class: Genetic Information Processing > Information processing in viruses
